Pyruvate metabolism in Sphingobium faniae CGMCC 1 7749
Subsystem of EMBL GEMs Sphingobium faniae CGMCC 1 7749, a genome-scale metabolic model of Sphingobium faniae CGMCC 1 7749. It holds 10 reactions and 12 genes.
The model file names no subsystems; reactions are grouped by the subsystem or pathway that their identifiers have in BiGG, VMH, KEGG or MetaCyc, so a group may be only a fragment of its pathway.

1. Acetate kinase, EC 2.7.2.15
   Acetate + ATP ⇌ Acetyl phosphate + ADP  (cytosol)
   Genes: WP_067105098.1 or WP_092958918.1 or WP_092959720.1

2. Phosphotransacetylase, EC 2.3.1.8
   Acetyl-CoA + Phosphate ⇌ Acetyl phosphate + CoA  (cytosol)
   Genes: WP_092958583.1

3. Acetyl-CoA synthetase, EC 6.2.1.1
   Acetate + ATP + CoA → Acetyl-CoA + AMP + Diphosphate  (cytosol)
   Genes: WP_092955920.1

4. Aldose reductase (acetol)
   Acetol + H+ + NADPH → (S)-Propane-1,2-diol + NADP+  (cytosol)

5. Lactate racemase, EC 5.1.2.1
   L-Lactate ⇌ D-Lactate  (cytosol)

6. D-lactate dehydrogenase, EC 1.1.1.28
   D-Lactate + NAD+ ⇌ H+ + NADH + Pyruvate  (cytosol)
   Genes: WP_065846102.1

7. Pyruvate flavodoxin oxidoreductase, EC 1.2.7.-, 1.2.7.1
   CoA + H+ + Pyruvate + Flavodoxin (oxidized) - obsolete → Acetyl-CoA + CO2 + Flavodoxin (reduced) - obsolete  (cytosol)
   Genes: WP_092950811.1 and WP_092956223.1

8. D-Lactaldehyde NAD+ oxidoreductase (glutathione-formylating)
   Reduced glutathione + D-Lactaldehyde + NAD+ ⇌ H+ + (R)-S-Lactoylglutathione + NADH  (cytosol)
   Genes: WP_092950757.1 or WP_092958623.1

9. Alcohol dehydrogenase  reverse rxn  acetaldehyde   ethanol, EC 1.1.1.71
   Acetaldehyde + H+ + NADH → Ethanol + NAD+  (cytosol)
   Genes: WP_092953256.1 or WP_092959293.1

10. Alcohol dehydrogenase (ethanol), EC 1.1.1.71
   Ethanol + NAD+ ⇌ Acetaldehyde + H+ + NADH  (cytosol)
   Genes: WP_092950757.1 or WP_092953256.1 or WP_092959293.1

Genes: WP_067105098.1, WP_092958918.1, WP_092959720.1, WP_092955920.1, WP_092953256.1, WP_092959293.1, WP_092950757.1, WP_092958623.1, WP_065846102.1, WP_092950811.1, WP_092956223.1, WP_092958583.1